Organism: Sediminibacillus halophilus. Proteins placed by automatic annotation (unreviewed entries).

Member: UDP-N-acetylglucosamine diphosphorylase (EC 2.7.7.23); glucosamine-1-phosphate N-acetyltransferase (EC 2.3.1.157). Genes: glmU (SAMN05216244_0042, A0A1G9YRT8)
  N-acetyl-alpha-D-glucosamine 1-phosphate + UTP + H(+) = UDP-N-acetyl-alpha-D-glucosamine + diphosphate [RHEA:13509]
  alpha-D-glucosamine 1-phosphate + acetyl-CoA = N-acetyl-alpha-D-glucosamine 1-phosphate + CoA + H(+) [RHEA:13725]

Pathway: LPS lipid A biosynthesis (bacterial outer membrane biogenesis) in Sediminibacillus halophilus.
